Starch biosynthesis in Papaver somniferum

Class: Glycan biosynthesis. Proteins placed by automatic annotation (unreviewed entries).

Member: glucose-1-phosphate adenylyltransferase (EC 2.7.7.27). Genes: C5167_037569 (A0A4Y7I992), C5167_006935 (A0A4Y7JGH1), C5167_022059 (A0A4Y7JKU6), C5167_010137 (A0A4Y7K0I2)
  alpha-D-glucose 1-phosphate + ATP + H(+) = ADP-alpha-D-glucose + diphosphate [RHEA:12120]
Member: starch synthase (EC 2.4.1.21). Genes: C5167_039289 (A0A4Y7IBP8), C5167_038390 (A0A4Y7ICR2), C5167_015346 (A0A4Y7J5S4), C5167_009354 (A0A4Y7JX55), C5167_008858 (A0A4Y7JYN2), C5167_034013 (A0A4Y7KDF0), C5167_042750 (A0A4Y7L3P1), C5167_047547 (A0A4Y7LJ82)
  [(1->4)-alpha-D-glucosyl](n) + ADP-alpha-D-glucose = [(1->4)-alpha-D-glucosyl](n+1) + ADP + H(+) [RHEA:18189]
Other members. Genes: C5167_038656 (A0A4Y7ID64), C5167_006907 (A0A4Y7JGE2), C5167_011055 (A0A4Y7K4U5), C5167_032734 (A0A4Y7KBQ8), C5167_049350 (A0A4Y7KNF5), C5167_001026 (A0A4Y7KWY6), C5167_046684 (A0A4Y7LHA6)
